# Galdieria sulphuraria SAG 21.92 (GsuSAG2192_1_1)

Carbohydrate-active enzymes of this genome, by CAZy family (JGI protein ids).
Taxonomy ID: 130081
Lineage: cellular organisms; Eukaryota; Rhodophyta; Bangiophyceae; Galdieriales; Galdieriaceae; Galdieria
PMID: 31149898
Glycoside Hydrolases (GH) in 35 proteins; GlycosylTransferases (GT) in 82 proteins; Carbohydrate Esterases (CE) in 1 proteins; Auxiliary Activitys (AA) in 7 proteins; Carbohydrate-Binding Modules (CBM) in 5 proteins

GH2 (1): 2293
GH13 (6): 2836; 4398; 1138; 2041; 3219; 3764
GH14 (3): 2699; 703; 3993
GH15 (3): 2756; 1491; 1492
GH27 (1): 3965
GH30 (1): 4474
GH31 (5): 1630; 2857; 5164; 2684; 3865
GH35 (4): 429; 5618; 2240; 4661
GH35+GH35 (1): 3090
GH36 (2): 2204; 942
GH37 (1): 705
GH38 (2): 3573; 5254
GH47 (1): 4310
GH63 (1): 2319
GH77 (1): 5716
GHnc (1): 3527
GT1 (1): 5790
GT2 (4): 2157; 645; 1162; 4064
GT4 (7): 5656; 4066; 4155; 1707; 174; 134; 2377
GT5 (1): 5085
GT8 (3): 4823; 2782; 1915
GT8+GT64 (1): 2919
GT10 (1): 2650
GT14 (4): 2921; 1141; 4743; 1864
GT17 (1): 1059
GT19 (2): 893; 906
GT20 (3): 3353; 3038; 2111
GT22 (2): 3688; 2931
GT24 (1): 471
GT28 (2): 2654; 1541
GT30 (1): 2152
GT31 (2): 1128; 1025
GT32 (1): 3699
GT33 (2): 3107; 4797
GT34 (1): 1288
GT35 (2): 1912; 844
GT39 (1): 4652
GT41 (1): 4272
GT49 (1): 4796
GT57 (2): 4752; 691
GT58 (1): 1252
GT59 (1): 4266
GT61 (1): 3326
GT64 (1): 4589
GT66 (1): 1393
GT69 (3): 4907; 4921; 630
GT77 (1): 5398
GT139 (2): 5500; 1395
GTnc (21): 4198; 3364; 1072; 4062; 200; 1810; 2220; 3478; 1394; 4979; 1994; 1983; 4120; 578; 5329; 4413; 1428; 2700; 5637; 3146; 5414
GTnc+GTnc (1): 1464
CE11 (1): 1598
AA2 (2): 4161; 2229
AA3 (1): 2255
AA6 (3): 4638; 5930; 5116
AAnc (1): 4124
CBM20 (1): 300
CBM20+GT20 (1): 3216
CBM34+GH13 (1): 1835
CBM48 (2): 279; 3035